Transport, Outer Membrane Porin in Acetohalobium arabaticum DSM 5501
Subsystem of EMBL GEMs Acetohalobium arabaticum DSM 5501, a genome-scale metabolic model of Acetohalobium arabaticum DSM 5501. It holds 51 reactions and 1 gene.
The model file names no subsystems; reactions are grouped by the subsystem or pathway that their identifiers have in BiGG, VMH, KEGG or MetaCyc, so a group may be only a fragment of its pathway.

reaction | equation | compartment | EC | gene rule | PMID
3PEPTtex: LalaDgluMdap (tripeptide) transport via diffusion (extracellular to periplasm) | L-alanine-D-glutamate-meso-2,6-diaminoheptanedioate [extracellular space] <-> L-alanine-D-glutamate-meso-2,6-diaminoheptanedioate [periplasm] | several | - | - | -
ACACtex: Acetoacetate transport via diffusion (extracellular to periplasm) | Acetoacetate [extracellular space] <-> Acetoacetate [periplasm] | several | - | - | -
ACtex: Acetate transport via diffusion (extracellular to periplasm) | Acetate [extracellular space] <-> Acetate [periplasm] | several | - | WP_013278584.1 | -
ADEtex: Adenine transport via diffusion (extracellular to periplasm) | Adenine [extracellular space] <-> Adenine [periplasm] | several | - | - | -
AGMtex: Agmatine transport via diffusion (extracellular to periplasm) | Agmatine [extracellular space] <-> Agmatine [periplasm] | several | - | - | -
ANHGMtex: GlcNAc-anhMurNAc transport via diffusion (extracellular to periplasm) | N-Acetyl-D-glucosamine(anhydrous)N-Acetylmuramic acid [extracellular space] <-> N-Acetyl-D-glucosamine(anhydrous)N-Acetylmuramic acid [periplasm] | several | - | - | -
BUTtex: Butyrate transport via diffusion (extracellular to periplasm) | Butyrate (n-C4:0) [extracellular space] <-> Butyrate (n-C4:0) [periplasm] | several | - | WP_013278584.1 | -
CA2tex: Calcium (Ca+2) transport via diffusion (extracellular to periplasm) | Calcium [extracellular space] <-> Calcium [periplasm] | several | 3.6.3.8 | WP_013278584.1 | -
CD2tex: Cadmium (Cd+2) transport via diffusion (extracellular to periplasm) | Cadmium [extracellular space] <-> Cadmium [periplasm] | several | - | WP_013278584.1 | -
CHLtex: Choline transport via diffusion (extracellular to periplasm) | Choline [extracellular space] <-> Choline [periplasm] | several | - | - | -
CLtex: Chloride (Cl-1) transport via diffusion (extracellular to periplasm) | Chloride [extracellular space] <-> Chloride [periplasm] | several | - | WP_013278584.1 | -
CO2tex: CO2 transport via diffusion (extracellular to periplasm) | CO2 [extracellular space] <-> CO2 [periplasm] | several | - | WP_013278584.1 | -
COBALT2tex: Cobalt (Co+2) transport via diffusion (extracellular to periplasm) | Co2+ [extracellular space] <-> Co2+ [periplasm] | several | - | WP_013278584.1 | -
CU2tex: Copper (Cu+2) transport via diffusion (extracellular to periplasm) | Cu2+ [extracellular space] <-> Cu2+ [periplasm] | several | - | WP_013278584.1 | -
CYStex: L-cysteine transport via diffusion (extracellular to periplasm) | L-Cysteine [extracellular space] <-> L-Cysteine [periplasm] | several | - | - | -
DCAtex: Decanoate transport via diffusion (extracellular to periplasm) | Decanoate (n-C10:0) [extracellular space] <-> Decanoate (n-C10:0) [periplasm] | several | - | - | -
ETOHtex: Ethanol transport via diffusion (extracellular to periplasm) | Ethanol [extracellular space] <-> Ethanol [periplasm] | several | - | WP_013278584.1 | -
FE2tex: Iron (II) transport via diffusion (extracellular to periplasm) | Fe2+ [extracellular space] <-> Fe2+ [periplasm] | several | - | WP_013278584.1 | -
FE3tex: Iron (III) transport via diffusion (extracellular to periplasm) | Fe3+ [extracellular space] <-> Fe3+ [periplasm] | several | - | WP_013278584.1 | -
FORtex: Formate transport via diffusion (extracellular to periplasm) | Formate [extracellular space] <-> Formate [periplasm] | several | - | WP_013278584.1 | -
G3PGtex: Glycerophoglycerol transport via diffusion (extracellular to periplasm) | Glycerophosphoglycerol [extracellular space] <-> Glycerophosphoglycerol [periplasm] | several | - | - | -
GLCURtex: D-glucuronat transport via diffusion (extracellular to periplasm) | D-Glucuronate [extracellular space] <-> D-Glucuronate [periplasm] | several | - | WP_013278584.1 | -
GLYCLTtex: Glycolate transport via diffusion (extracellular to periplasm) | Glycolate [extracellular space] <-> Glycolate [periplasm] | several | - | - | -
GLYCtex: Glycerol transport via diffusion (extracellular to periplasm) | Glycerol [extracellular space] <-> Glycerol [periplasm] | several | - | WP_013278584.1 | -
H2Otex: H2O transport via diffusion (extracellular to periplasm) | H2O [extracellular space] <-> H2O [periplasm] | several | - | WP_013278584.1 (can also be spontaneous) | -
H2tex: Hydrogen transport via diffusion (extracellular to periplasm) | H2 [extracellular space] <-> H2 [periplasm] | several | - | WP_013278584.1 | -
HIStex: L-histidine transport via diffusion (extracellular to periplasm) | L-Histidine [extracellular space] <-> L-Histidine [periplasm] | several | - | - | -
Htex: Proton transport via diffusion (extracellular to periplasm) | H+ [extracellular space] <-> H+ [periplasm] | several | - | WP_013278584.1 | -
HYXNtex: Hypoxanthine transport via diffusion (extracellular to periplasm) | Hypoxanthine [extracellular space] <-> Hypoxanthine [periplasm] | several | - | WP_013278584.1 | -
ILEtex: L-isoleucine transport via diffusion (extracellular to periplasm) | L-Isoleucine [extracellular space] <-> L-Isoleucine [periplasm] | several | - | WP_013278584.1 | -
Ktex: Potassium transport via diffusion (extracellular to periplasm) | Potassium [extracellular space] <-> Potassium [periplasm] | several | - | WP_013278584.1 | -
LEUtex: L-leucine transport via diffusion (extracellular to periplasm) | L-Leucine [extracellular space] <-> L-Leucine [periplasm] | several | - | WP_013278584.1 | -
LYStex: L-lysine transport via diffusion (extracellular to periplasm) | L-Lysine [extracellular space] <-> L-Lysine [periplasm] | several | - | WP_013278584.1 | -
MELIBtex: Melibiose transport via diffusion (extracellular to periplasm) | Melibiose [extracellular space] <-> Melibiose [periplasm] | several | - | - | -
MEOHtex: Methanol transport via diffusion (extracellular to periplasm) | Methanol [extracellular space] <-> Methanol [periplasm] | several | - | WP_013278584.1 | -
MG2tex: Magnesium (Mg+2) transport via diffusion (extracellular to periplasm) | Magnesium [extracellular space] <-> Magnesium [periplasm] | several | - | WP_013278584.1 | -
MNtex: Manganese (Mn+2) transport via diffusion (extracellular to periplasm) | Mn2+ [extracellular space] <-> Mn2+ [periplasm] | several | - | WP_013278584.1 | -
NAtex: Sodium transport via diffusion (extracellular to periplasm) | Sodium [extracellular space] <-> Sodium [periplasm] | several | - | WP_013278584.1 | -
NH4tex: Ammonia transport via diffusion (extracellular to periplasm) | Ammonium [extracellular space] <-> Ammonium [periplasm] | several | - | WP_013278584.1 (can also be spontaneous) | -
NI2tex: Nickel transport via diffusion (extracellular to periplasm) | Nickel [extracellular space] <-> Nickel [periplasm] | several | - | WP_013278584.1 | -
NO2tex: Nitrite transport via diffusion (extracellular to periplasm) | Nitrite [extracellular space] <-> Nitrite [periplasm] | several | - | WP_013278584.1 | -
NO3tex: Nitrate transport via diffusion (extracellular to periplasm) | Nitrate [extracellular space] <-> Nitrate [periplasm] | several | - | WP_013278584.1 | -
OCTAtex: Octanoate transport via diffusion (extracellular to periplasm) | Octanoate (n-C8:0) [extracellular space] <-> Octanoate (n-C8:0) [periplasm] | several | - | - | -
PItex: Phosphate transport via diffusion (extracellular to periplasm) | Phosphate [extracellular space] <-> Phosphate [periplasm] | several | - | WP_013278584.1 | -
PPAtex: Propionate transport via diffusion | Propionate (n-C3:0) [extracellular space] <-> Propionate (n-C3:0) [periplasm] | several | - | WP_013278584.1 | -
PROtex: L-proline transport via diffusion (extracellular to periplasm) | L-Proline [extracellular space] <-> L-Proline [periplasm] | several | - | - | -
PYRtex: Pyruvate transport via diffusion (extracellular to periplasm) | Pyruvate [extracellular space] <-> Pyruvate [periplasm] | several | - | WP_013278584.1 | -
SO4tex: Sulfate transport via diffusion (extracellular to periplasm) | Sulfate [extracellular space] <-> Sulfate [periplasm] | several | - | WP_013278584.1 | -
SUCCtex: Succinate transport via diffusion (extracellular to periplasm) | Succinate [extracellular space] <-> Succinate [periplasm] | several | - | - | -
VALtex: L-valine transport via diffusion (extracellular to periplasm) | L-Valine [extracellular space] <-> L-Valine [periplasm] | several | - | WP_013278584.1 | -
Zn2tex: Zinc (Zn+2) transport via diffusion (extracellular to periplasm) | Zinc [extracellular space] <-> Zinc [periplasm] | several | - | WP_013278584.1 | -